Molybdopterin biosynthesis in Roseovarius nubinhibens ISM

Class: Cofactor biosynthesis. Proteins placed by automatic annotation (unreviewed entries).

Member: molybdopterin synthase (EC 2.8.1.12). Genes: ISM_10061 (A3SQQ0)
  2 [molybdopterin-synthase sulfur-carrier protein]-C-terminal-Gly-aminoethanethioate + cyclic pyranopterin phosphate + H2O = molybdopterin + 2 [molybdopterin-synthase sulfur-carrier protein]-C-terminal Gly-Gly + 2 H(+) [RHEA:26333]
Member: molybdopterin molybdotransferase (EC 2.10.1.1). Genes: ISM_13200 (A3SMY4), ISM_14770 (A3SNU8)
  adenylyl-molybdopterin + molybdate = Mo-molybdopterin + AMP + H(+) [RHEA:35047]
Member: cyclic pyranopterin monophosphate synthase (EC 4.6.1.17). Genes: moaC (ISM_14775, A3SNU9)
  (8S)-3',8-cyclo-7,8-dihydroguanosine 5'-triphosphate = cyclic pyranopterin phosphate + diphosphate [RHEA:49580]
Other members. Genes: ISM_09746 (A3SQI7)
